Organism: Beta vulgaris
Source: MapMan bin assignment (PLAZA 5.0)

Genes assigned to this bin (3):
- EL10Ac9g20703
- EL10Ac4g09266
- EL10Ac6g15047

MapMan bin: Photosynthesis > photophosphorylation > photosystem I > assembly and maintenance > assembly factor (YCF4)
Identifier: 1.1.4.3.4
Parent bin: Photosynthesis > photophosphorylation > photosystem I > assembly and maintenance
